Organism: Ostreococcus lucimarinus
Source: MapMan bin assignment (Mercator4 X4, Ensembl Plants 39)

Genes assigned to this bin (6):
- OSTLU_86671 (predicted protein)
- OSTLU_26307 (predicted protein)
- OSTLU_86070 (predicted protein)
- OSTLU_3755 (hypothetical protein)
- OSTLU_4136 (hypothetical protein)
- OSTLU_1214 (predicted protein)

MapMan bin: RNA processing > RNA modification > dihydrouridylation > tRNA dihydrouridine synthase
Identifier: 16.7.3.1
Parent bin: RNA processing > RNA modification > dihydrouridylation
